# Signaling pathways regulating pluripotency of stem cells - Oryctolagus cuniculus (rabbit)
KEGG pathway ocu04550
Organism: Oryctolagus cuniculus (rabbit) (Eukaryotes > Animals > Mammals > Lagomorpha)
Derived from the reference map by orthology, which does not show that the pathway is active here.
Class: Cellular Processes > Cellular community - eukaryotes

Pluripotent stem cells (PSCs) are basic cells with an indefinite self-renewal capacity and the potential to generate all the cell types of the three germinal layers. The types of PSCs known to date include embryonic stem (ES) and induced pluripotent stem (iPS) cells. ES cells are derived from the inner cell mass (ICM) of blastocyst-stage embryos. iPS cells are generated by reprogramming somatic cells back to pluripotent state with defined reprogramming factors, Oct4, Sox2, Klf4 and c-Myc (also known as Yamanaka factors). PSCs including ES cells and iPS cells are categorized into two groups by their morphology, gene expression profile and external signal dependence. Conventional mouse-type ES/iPS cells are called 'naive state' cells. They are mainly maintained under the control of LIF and BMP signaling. On the other hand, human-type ES/iPS cells, which are in need of Activin and FGF signaling, are termed 'primed state'. However, these signaling pathways converge towards the activation of a core transcriptional network that is similar in both groups and involves OCt4, Nanog and Sox2. The three transcription factors and their downstream target genes coordinately promote self-renewal and pluripotency.

[Interactions and regulation (reference wiring, genes placed by orthology)]
* Key: -> activation, -| inhibition, => induced expression, =| repressed expression, --- binding, -+- dissociation, ..> indirect effect, -/- lost interaction, ... state change.
* LIF -> LIFR/IL6ST
* LIFR/IL6ST -> JAK1/JAK2/JAK3; GRB2; PIK3CA group (PIK3CA, PIK3CB, PIK3CD, PIK3R3, PIK3R1)
* PIK3CA group -> AKT2/AKT3/AKT1 (indirect effect)
* GRB2 -> MAP2K1/127489461 [MAP2K1] (indirect effect)
* MAP2K1/127489461 [MAP2K1] -> MAPK1/MAPK3 (phosphorylation)
* MAPK1/MAPK3 -| TBX3
* TBX3 => NANOG
* NANOG => POU5F1
* POU5F1 => SOX2
* SOX2 => NANOG
* JAK1/JAK2/JAK3 -> STAT3
* STAT3 => KLF4; MYC
* KLF4 => SOX2
* INHBA group (INHBA, INHBB, INHBC, INHBE) -> ACVR1B group (ACVR1B, ACVR1C, ACVR2A, ACVR2B)
* ACVR1B group -> SMAD2/SMAD3
* NODAL -> ACVR1B group
* BMP4 -> BMPR1A group (BMPR1A, BMPR1B, ACVR1, BMPR2)
* BMPR1A group -> SMAD1/SMAD5/SMAD9
* BMPR1A group -| MAPK1/MAPK3; MAPK14 group (MAPK14, MAPK13, MAPK12, MAPK11) (indirect effect)
* SMAD1/SMAD5/SMAD9 => DUSP9; ID1 group (ID1, ID2, ID3, ID4)
* SMAD1/SMAD5/SMAD9 --- SMAD4
* DUSP9 -| MAPK1/MAPK3
* WNT1 group (WNT1, WNT2, WNT2B, WNT3, WNT3A, WNT4, WNT5A, WNT5B, WNT6, WNT7A, WNT8A, WNT8B, WNT9A, WNT9B, WNT10B, WNT10A, WNT11, WNT16, 103347432 [WNT7]) -> FZD2 group (FZD2, FZD3, FZD4, FZD5, FZD8, FZD6, FZD1, FZD7, FZD9, FZD10)
* FZD2 group -> DVL2/DVL3/DVL1
* DVL2/DVL3/DVL1 -| GSK3B
* GSK3B -| CTNNB1 (phosphorylation)
* CTNNB1 -| TCF3
* TCF3 =| ESRRB
* the complex of APC/APC2/103346018 [APC] + AXIN1/AXIN2 + CTNNB1 -> TCF7
* SMAD2/SMAD3 --- SMAD4
* FGF2 -> FGFR1 group (FGFR1, FGFR2, FGFR3, FGFR4)
* FGFR1 group -> HRAS group (HRAS, KRAS, NRAS, 127489236 [KRAS]); PIK3CA group
* HRAS group -> RAF1
* RAF1 -> MAP2K1/127489461 [MAP2K1] (phosphorylation)
* IGF1 -> IGF1R
* IGF1R -> PIK3CA group
* WNT1 group -> FZD2 group
* GSK3B -| MYC (phosphorylation)

[Genes]
* WNT2 (100126569): Wnt family member 2 [K00182]
* WNT2B (100349847): Wnt family member 2B [K00182]
* WNT3 (100009033): Wnt family member 3 [K00312]
* WNT3A (100354583): Wnt family member 3A [K00312]
* WNT4 (100303773): Wnt family member 4 [K00408]
* WNT5A (100009381): Wnt family member 5A [K00444]
* WNT5B (100349579): Wnt family member 5B [K00444]
* WNT6 (100348986): Wnt family member 6 [K00445]
* WNT7A (100355697): Wnt family member 7A [K00572]
* 103347432: protein Wnt-2b-like [K00572]
* WNT8A (100342870): Wnt family member 8A [K00714]
* WNT8B (100357933): Wnt family member 8B [K00714]
* PIK3CA (100337822): phosphatidylinositol-4,5-bisphosphate 3-kinase catalytic subunit alpha [K00922; EC 2.7.1.153]
* PIK3CB (100345181): phosphatidylinositol-4,5-bisphosphate 3-kinase catalytic subunit beta [K00922; EC 2.7.1.153]
* PIK3CD (100348663): phosphatidylinositol-4,5-bisphosphate 3-kinase catalytic subunit delta [K00922; EC 2.7.1.153]
* WNT9A (100352227): Wnt family member 9A [K01064]
* WNT9B (100353559): Wnt family member 9B [K01064]
* WNT10B (100351316): Wnt family member 10B [K01357]
* WNT10A (100352839): Wnt family member 10A [K01357]
* WNT11 (100009030): Wnt family member 11 [K01384]
* WNT16 (100353090): Wnt family member 16 [K01558]
* APC (100353976): APC, WNT signaling pathway regulator [K02085]
* 103346018: adenomatous polyposis coli protein 2 [K02085]
* APC2 (127485674): adenomatosis polyposis coli protein [K02085]
* CTNNB1 (100125985): catenin beta 1 [K02105]
* AXIN1 (100348127): axin 1 [K02157]
* FZD2 (100350521): frizzled class receptor 2 [K02235]
* FZD3 (100339544): frizzled class receptor 3 [K02329]
* DVL2 (100339336): dishevelled segment polarity protein 2 [K02353]
* DVL3 (100358367): dishevelled segment polarity protein 3 [K02353]
* DVL1 (127489271): segment polarity protein dishevelled [K02353]
* FZD4 (100342099): frizzled class receptor 4 [K02354]
* FZD5 (100352919): frizzled class receptor 5 [K02375]
* FZD8 (103352372): frizzled class receptor 8 [K02375]
* FZD6 (100344394): frizzled class receptor 6 [K02376]
* FZD1 (100356368): frizzled class receptor 1 [K02432]
* FZD7 (103348917): frizzled class receptor 7 [K02432]
* TCF7 (100339216): transcription factor 7 (T-cell specific, HMG-box) [K02620]
* PIK3R3 (100345250): phosphatidylinositol 3-kinase regulatory subunit gamma [K02649]
* PIK3R1 (100357841): phosphoinositide-3-kinase regulatory subunit 1 [K02649]
* HRAS (127486605): GTPase HRas isoform X1 [K02833]
* FZD9 (100345803): frizzled class receptor 9 [K02842]
* FZD10 (100355594): frizzled-10 [K02842]
* GSK3B (100348842): glycogen synthase kinase 3 beta [K03083; EC 2.7.11.26]
* WNT1 (100354018): Wnt family member 1 [K03209]
* FGFR1 (100351861): fibroblast growth factor receptor 1 [K04362; EC 2.7.10.1]
* GRB2 (100342500): growth factor receptor bound protein 2 [K04364]
* RAF1 (100347407): Raf-1 proto-oncogene, serine/threonine kinase [K04366; EC 2.7.11.1]
* MAP2K1 (100009316): mitogen-activated protein kinase kinase 1 [K04368; EC 2.7.12.2]
* 127489461: LOW QUALITY PROTEIN: dual specificity mitogen-activated protein kinase kinase 1-like [K04368; EC 2.7.12.2]
* MAPK1 (100347345): mitogen-activated protein kinase 1 [K04371; EC 2.7.11.24]
* MAPK3 (100348561): mitogen-activated protein kinase 3 [K04371; EC 2.7.11.24]
* MYC (100327265): v-myc avian myelocytomatosis viral oncogene homolog [K04377]
* AXIN2 (100339765): axin 2 [K04385]
* MAPK14 (100341695): mitogen-activated protein kinase 14 [K04441; EC 2.7.11.24]
* MAPK13 (100344161): mitogen-activated protein kinase 13 [K04441; EC 2.7.11.24]
* MAPK12 (100350614): mitogen-activated protein kinase 12 [K04441; EC 2.7.11.24]
* MAPK11 (103346035): mitogen-activated protein kinase 11 [K04441; EC 2.7.11.24]
* JAK2 (100358134): Janus kinase 2 [K04447; EC 2.7.10.2]
* AKT2 (100342852): AKT serine/threonine kinase 2 [K04456; EC 2.7.11.1]
* AKT3 (100353706): AKT serine/threonine kinase 3 [K04456; EC 2.7.11.1]
* AKT1 (127486116): RAC-alpha serine/threonine-protein kinase isoform X1 [K04456; EC 2.7.11.1]
* SMAD2 (100359137): SMAD family member 2 [K04500]
* SMAD4 (100342294): SMAD family member 4 [K04501]
* BMP4 (100009569): bone morphogenetic protein 4 [K04662]
* NODAL (100342652): nodal growth differentiation factor [K04666]
* INHBA (100354786): inhibin beta [K04667]
* 100101568: left-right determination factor 2 [K04668]
* ACVR2A (100008631): activin [K04670; EC 2.7.11.30]
* BMPR2 (100350246): bone morphogenetic protein receptor type 2 [K04671; EC 2.7.11.30]
* BMPR1A (100350518): bone morphogenetic protein receptor type 1A [K04673; EC 2.7.11.30]
* ACVR1 (100355119): activin [K04675; EC 2.7.11.30]
* SMAD1 (100341544): SMAD family member 1 [K04676]
* ID1 (100347305): inhibitor of DNA binding 1, HLH protein [K04680]
* STAT3 (100348778): signal transducer and activator of transcription 3 [K04692]
* LIFR (100303762): leukemia inhibitory factor receptor alpha [K05058]
* IL6ST (100349330): interleukin 6 signal transducer [K05060]
* IGF1R (100144342): insulin like growth factor 1 receptor [K05087; EC 2.7.10.1]
* FGFR2 (100009417): fibroblast growth factor receptor 2 [K05093; EC 2.7.10.1]
* FGFR3 (127485863): fibroblast growth factor receptor 3 isoform X1 [K05094; EC 2.7.10.1]
* FGFR4 (100355275): fibroblast growth factor receptor 4 [K05095; EC 2.7.10.1]
* LIF (100358914): leukemia inhibitory factor [K05419]
* IGF1 (100008668): insulin like growth factor 1 [K05459]
* KRAS (100347487): KRAS proto-oncogene, GTPase [K07827]
* 127489236: GTPase KRas-like [K07827]
* NRAS (100344241): neuroblastoma RAS viral oncogene homolog [K07828]
* ONECUT1 (100353620): hepatocyte nuclear factor 6 [K08026]
* PAX6 (100009018): paired box protein Pax-6 [K08031]
* ESRRB (100338685): steroid hormone receptor ERR2 isoform X1 [K08553]
* TCF3 (127485528): transcription factor E2-alpha isoform X1 [K09063]
* HAND1 (100009575): heart- and neural crest derivatives-expressed protein 1 isoform X1 [K09071]
* NEUROG1 (100342109): neurogenin-1 [K09081]
* REST (100341801): RE1-silencing transcription factor [K09222]
* HOXA1 (100328782): homeobox protein Hox-A1 [K09301]
* HOXB1 (100347433): homeobox protein Hox-B1 [K09301]
* HOXD1 (103348786): homeobox protein Hox-D1 [K09301]
* OTX1 (100351391): homeobox protein OTX1 [K09326]
* HESX1 (100008708): homeobox expressed in ES cells 1 [K09354]
* POU5F1 (100101567): POU domain, class 5, transcription factor 1 [K09367]
* ISL1 (100344068): insulin gene enhancer protein ISL-1 [K09370]
* ZFHX3 (100346010): LOW QUALITY PROTEIN: zinc finger homeobox protein 3 [K09378]
* NANOG (100345758): homeobox protein NANOG isoform X1 [K10164]
* TBX3 (100342578): T-box transcription factor TBX3 isoform X1 [K10177]
* RIF1 (100342194): telomere-associated protein RIF1 isoform X1 [K11138]
* JAK1 (100352594): Janus kinase 1 [K11217; EC 2.7.10.2]
* JAK3 (127486194): tyrosine-protein kinase JAK3 [K11218; EC 2.7.10.2]
* KAT6A (100356661): histone acetyltransferase KAT6A isoform X1 [K11305; EC 2.3.1.48]
* SETDB1 (100355877): SET domain bifurcated 1 [K11421; EC 2.1.1.366]
* BMI1 (100009347): polycomb group RING finger protein 4 [K11459]
* PCGF6 (100348770): polycomb group RING finger protein 6 [K11470]
* JARID2 (100339907): protein Jumonji [K11478]
* PCGF1 (100342777): polycomb group RING finger protein 1 [K11487]
* PCGF5 (100345104): polycomb group RING finger protein 5 [K11489]
* ACVR1B (100345068): activin [K13567; EC 2.7.11.30]
* ACVR1C (100357061): activin [K13568; EC 2.7.11.30]
* BMPR1B (100351275): bone morphogenetic protein receptor type 1B [K13578; EC 2.7.11.30]
* ACVR2B (103347244): activin [K13596; EC 2.7.11.30]
* SMARCAD1 (100354709): SWI/SNF-related matrix-associated actin-dependent regulator of chromatin subfamily A containing DEAD/H box 1 [K14439; EC 5.6.2.-]
* MEIS1 (100338305): homeobox protein Meis1 isoform X3 [K15613]
* SMAD5 (100342616): SMAD family member 5 [K16790]
* SMAD9 (100338277): SMAD family member 9 [K16791]
* SOX2 (100341629): SRY-box 2 [K16796]
* ID2 (100350879): inhibitor of DNA binding 2, HLH protein [K17693]
* ID3 (100346120): inhibitor of DNA binding 3, HLH protein [K17694]
* ID4 (108178870): DNA-binding protein inhibitor ID-4 [K17695]
* KLF4 (103347970): Krueppel-like factor 4 [K17846]
* MYF5 (100351906): myogenic factor 5 [K18484]
* ZIC3 (100347605): zinc finger protein ZIC 3 isoform X1 [K18487]
* DLX5 (100008630): homeobox protein DLX-5 [K18489]
* 100350202: rhox homeobox family member 2B [K18491]
* ESX1 (103351891): homeobox protein ESX1 [K18491]
* 103351908: homeobox protein ESX1 [K18491]
* LHX5 (100356586): LIM/homeobox protein Lhx5 [K18493]
* FGF2 (100009068): fibroblast growth factor 2 [K18497]
* DUSP9 (100352814): dual specificity phosphatase 9 [K18498; EC 3.1.3.16, 3.1.3.48]
* SKIL (100351337): Ski-like protein [K18499]
* INHBB (100341426): inhibin beta [K22687]
* INHBC (100358469): inhibin beta [K22688]
* INHBE (100358730): inhibin beta E subunit [K22689]
* SMAD3 (100346303): SMAD family member 3 [K23605]
